# Potri.002G069500 targets

Organism: Populus trichocarpa
Source: PlantRegMap
Method: promoter motif matches that lie in conserved elements or pass the FunTFBS conservation filter

Targets with a functional binding site (FunTFBS) (14):
Potri.011G149700, Potri.003G106900, Potri.009G141400, Potri.017G112200, Potri.005G242900, Potri.016G039300, Potri.010G228400, Potri.001G114000, Potri.019G083000, Potri.007G090900, Potri.002G204400, Potri.007G083400, Potri.005G142600, Potri.009G089200

Targets with a motif in a conserved element (119):
Potri.005G025500, Potri.001G133700, Potri.007G048900, Potri.006G182400, Potri.003G220900, Potri.012G038500, Potri.010G016700, Potri.T107700, Potri.017G024800, Potri.018G033900, Potri.001G266900, Potri.009G063200, Potri.001G392000, Potri.012G064200, Potri.014G105200, Potri.014G071700, Potri.002G116600, Potri.006G223000, Potri.T115100, Potri.010G015500, Potri.002G009900, Potri.005G163000, Potri.006G164600, Potri.008G095800, Potri.007G107700,
Potri.017G011600, Potri.003G203200, Potri.005G178300, Potri.013G115400, Potri.006G192700, Potri.005G166300, Potri.005G175900, Potri.004G007500, Potri.008G056400, Potri.010G021400, Potri.017G146900, Potri.001G273900, Potri.001G021300, Potri.003G055700, Potri.001G243000, Potri.006G182300, Potri.019G036000, Potri.010G216700, Potri.019G126900, Potri.007G018100, Potri.019G077900, Potri.011G070900, Potri.018G115700, Potri.001G311700, Potri.018G062600,
Potri.005G121100, Potri.002G167100, Potri.015G135600, Potri.001G443000, Potri.007G053400, Potri.004G061500, Potri.002G116000, Potri.004G174900, Potri.017G010600, Potri.019G126000, Potri.004G133100, Potri.004G051300, Potri.002G012200, Potri.001G207700, Potri.003G199300, Potri.019G032700, Potri.013G038100, Potri.010G021300, Potri.005G186900, Potri.009G154900, Potri.011G094200, Potri.014G120800, Potri.002G083200, Potri.013G002300, Potri.003G065300,
Potri.017G051400, Potri.014G141300, Potri.019G057000, Potri.016G045500, Potri.005G231300, Potri.018G096700, Potri.010G226800, Potri.009G134600, Potri.014G055100, Potri.019G051900, Potri.T104800, Potri.015G025000, Potri.012G023400, Potri.001G428000, Potri.002G125300, Potri.005G040900, Potri.004G005800, Potri.001G158400, Potri.010G164600, Potri.015G006900, Potri.014G022500, Potri.001G062000, Potri.013G131400, Potri.007G044700, Potri.015G048100,
Potri.009G063000, Potri.003G132700, Potri.008G040600, Potri.016G043600, Potri.002G197300, Potri.001G457600, Potri.002G122600, Potri.002G196200, Potri.002G107900, Potri.014G122300, Potri.006G058500, Potri.T063000, Potri.008G176200, Potri.004G185900, Potri.015G024900, Potri.001G408200, Potri.012G023800, Potri.005G006600, Potri.006G153400
